GMP biosynthesis in Varroa destructor

Class: Purine metabolism. Proteins placed by automatic annotation (unreviewed entries).

Other members. Genes: LOC111247777 (A0A7M7JNH7)
